Isopentenyl diphosphate biosynthesis via DXP pathway in Amycolatopsis alkalitolerans

Class: Isoprenoid biosynthesis. Proteins placed by automatic annotation (unreviewed entries).

Sub-pathway: isopentenyl diphosphate from 1-deoxy-D-xylulose 5-phosphate
Step 1 of 6: 1-deoxy-D-xylulose-5-phosphate reductoisomerase (EC 1.1.1.267). Genes: dxr (FG385_17815, A0A5C4M0S2)
  2-C-methyl-D-erythritol 4-phosphate + NADP(+) = 1-deoxy-D-xylulose 5-phosphate + NADPH + H(+) [RHEA:13717]
Step 2 of 6: 2-C-methyl-D-erythritol 4-phosphate cytidylyltransferase (EC 2.7.7.60). Genes: ispD (FG385_00405, A0A5C4M7Q1)
  2-C-methyl-D-erythritol 4-phosphate + CTP + H(+) = 4-CDP-2-C-methyl-D-erythritol + diphosphate [RHEA:13429]
Step 3 of 6: 4-(cytidine 5'-diphospho)-2-C-methyl-D-erythritol kinase (EC 2.7.1.148). Genes: ispE (FG385_00755, A0A5C4M8V1)
  4-CDP-2-C-methyl-D-erythritol + ATP = 4-CDP-2-C-methyl-D-erythritol 2-phosphate + ADP + H(+) [RHEA:18437]
Step 4 of 6: 2-C-methyl-D-erythritol 2,4-cyclodiphosphate synthase (EC 4.6.1.12). Genes: ispF (FG385_06130, A0A5C4M7H8)
  4-CDP-2-C-methyl-D-erythritol 2-phosphate = 2-C-methyl-D-erythritol 2,4-cyclic diphosphate + CMP [RHEA:23864]
Step 5 of 6: (E)-4-hydroxy-3-methylbut-2-enyl-diphosphate synthase (flavodoxin) (EC 1.17.7.3). Genes: ispG (FG385_17825, A0A5C4M316)
  (2E)-4-hydroxy-3-methylbut-2-enyl diphosphate + oxidized [flavodoxin] + H2O + 2 H(+) = 2-C-methyl-D-erythritol 2,4-cyclic diphosphate + reduced [flavodoxin] [RHEA:43604]
Step 6 of 6: 4-hydroxy-3-methylbut-2-enyl diphosphate reductase (EC 1.17.7.4). Genes: ispH (FG385_23105, A0A5C4LWF1)
  isopentenyl diphosphate + 2 oxidized [2Fe-2S]-[ferredoxin] + H2O = (2E)-4-hydroxy-3-methylbut-2-enyl diphosphate + 2 reduced [2Fe-2S]-[ferredoxin] + 2 H(+) [RHEA:24488]
  dimethylallyl diphosphate + 2 oxidized [2Fe-2S]-[ferredoxin] + H2O = (2E)-4-hydroxy-3-methylbut-2-enyl diphosphate + 2 reduced [2Fe-2S]-[ferredoxin] + 2 H(+) [RHEA:24825]
Step 6 of 6: 4-hydroxy-3-methylbut-2-enyl diphosphate reductase (EC 1.17.7.4). Genes: ispH (FG385_01355, A0A5C4M927)
  dimethylallyl diphosphate + 2 oxidized [2Fe-2S]-[ferredoxin] + H2O = (2E)-4-hydroxy-3-methylbut-2-enyl diphosphate + 2 reduced [2Fe-2S]-[ferredoxin] + 2 H(+) [RHEA:24825]
  isopentenyl diphosphate + 2 oxidized [2Fe-2S]-[ferredoxin] + H2O = (2E)-4-hydroxy-3-methylbut-2-enyl diphosphate + 2 reduced [2Fe-2S]-[ferredoxin] + 2 H(+) [RHEA:24488]
